1,6-anhydro-N-acetylmuramate degradation in Micromonospora echinaurantiaca

Class: Amino-sugar metabolism. Proteins placed by automatic annotation (unreviewed entries).

Member: anhydro-N-acetylmuramic acid kinase (EC 2.7.1.170). Genes: anmK (GA0070609_4218, A0A1C5J9B3)
  1,6-anhydro-N-acetyl-beta-muramate + ATP + H2O = N-acetyl-D-muramate 6-phosphate + ADP + H(+) [RHEA:24952]
